A KEGG organism pathway
Organism: Nocardiopsis akebiae (Prokaryotes > Bacteria > Actinomycetota > Nocardiopsis)
The steps and any description are KEGG's general ones. This genome's genes are matched to them by orthology.

Reaction sequence 1 (genes listed for only part of it):
(1) L-Lysine => 5-Aminopentanamide. L-Lysine + Oxygen <=> 5-Aminopentanamide + CO2 + H2O (R00449, EC 1.13.12.2). Catalysed by lysine 2-monooxygenase: KGD83_07095.
(2) 5-Aminopentanamide => 5-Aminopentanoate. 5-Aminopentanamide + H2O <=> 5-Aminopentanoate + Ammonia (R02273, EC 3.5.1.30). Catalysed by 5-aminopentanamidase: KGD83_07090.
(3) 5-Aminopentanoate <=> 5-Oxopentanoate. 5-Aminopentanoate + 2-Oxoglutarate <=> 5-Oxopentanoate + L-Glutamate (R02274, EC 2.6.1.48). Catalysed by 4-aminobutyrate aminotransferase / (S)-3-amino-2-methylpropionate transaminase / 5-aminovalerate transaminase: gabT (KGD83_06895).
(4) 5-Oxopentanoate <=> Glutarate. 5-Oxopentanoate + NAD+ + H2O <=> Glutarate + NADH + H+ (R02401, EC 1.2.1.20). Catalysed by succinate-semialdehyde dehydrogenase / glutarate-semialdehyde dehydrogenase: KGD83_01370.
(5) Glutarate + 2-Oxoglutarate => (S)-2-Hydroxyglutarate + Succinate. Reaction R12216. No gene is listed for this step.
(6) (S)-2-Hydroxyglutarate => 2-Oxoglutarate. (S)-2-Hydroxyglutarate + Quinone <=> 2-Oxoglutarate + Hydroquinone (R12217, EC 1.1.5.13). Catalysed by (S)-2-hydroxyglutarate dehydrogenase: lhgO (KGD83_10345).
(7) From the product of step 4: Glutarate => Glutaryl-CoA. Reaction R13035. No gene is listed for this step.
(8) Glutaryl-CoA => Crotonoyl-CoA. Glutaryl-CoA + Electron-transferring flavoprotein <=> Crotonoyl-CoA + Reduced electron-transferring flavoprotein + CO2 (R02488, EC 1.3.8.6). Catalysed by glutaryl-CoA dehydrogenase: KGD83_21390.
(9) Crotonoyl-CoA => (S)-3-Hydroxybutanoyl-CoA. (S)-3-Hydroxybutanoyl-CoA <=> Crotonoyl-CoA + H2O (R03026, EC 4.2.1.17). Catalysed by enoyl-CoA hydratase: KGD83_24560.
(10) (S)-3-Hydroxybutanoyl-CoA <=> Acetoacetyl-CoA. Reaction R01975. No gene is listed for this step.
(11) Acetoacetyl-CoA => Acetyl-CoA. 2 Acetyl-CoA <=> CoA + Acetoacetyl-CoA (R00238, EC 2.3.1.9). Catalysed by acetyl-CoA C-acetyltransferase: KGD83_24040, KGD83_25400, KGD83_04435.

Further reactions:
  L-2-Aminoadipate 6-semialdehyde <=> L-2-Aminoadipate (R13037). Catalysed by L-aminoadipate-semialdehyde dehydrogenase: KGD83_15895.
  Enzyme N6-(dihydrolipoyl)lysine => Enzyme N6-(lipoyl)lysine. Enzyme N6-(dihydrolipoyl)lysine + NAD+ <=> Enzyme N6-(lipoyl)lysine + NADH + H+ (R07618, EC 1.8.1.4). Catalysed by dihydrolipoyl dehydrogenase: lpdA (KGD83_20885), lpdA (KGD83_28200).
  4-Trimethylammoniobutanal => 4-Trimethylammoniobutanoate. 4-Trimethylammoniobutanal + NAD+ + H2O <=> 4-Trimethylammoniobutanoate + NADH + H+ (R03283, EC 1.2.1.3). Catalysed by aldehyde dehydrogenase (NAD+): KGD83_08020, KGD83_09375, KGD83_15920.

Name of this pathway: Lysine degradation - Nocardiopsis akebiae
KEGG pathway nake00310
Class: Metabolism > Amino acid metabolism
